Organism: Plautia stali symbiont, genome GCA_000180175.2 (Gammaproteobacteria); 43 of 67 orthologous groups of one pathway present.

- DusA, tRNA-dihydrouridine synthase (COG0042; EC 1.3.1.91): E05_00590 (BAN94825.1, 331 aa), E05_08870 (BAN95653.1, 308 aa), E05_29300 (BAN97696.1, 305 aa)
  (1) 5,6-dihydrouridine(20) in tRNA + NADP(+) = uridine(20) in tRNA + NADPH + H(+). (2) 5,6-dihydrouridine(20) in tRNA + NAD(+) = uridine(20) in tRNA + NADH + H(+)
- MiaA, tRNA A37 N6-isopentenylltransferase MiaA (COG0324; EC 2.5.1.75): E05_29780 (BAN97744.1, 298 aa)
  adenosine(37) in tRNA + dimethylallyl diphosphate = N(6)-dimethylallyladenosine(37) in tRNA + diphosphate
- MiaB, tRNA A37 methylthiotransferase MiaB (COG0621; EC 2.8.4.3): E05_07780 (BAN95544.1, 474 aa), E05_09870 (BAN95753.1, 78 aa), E05_09880 (BAN95754.1, 345 aa)
  N(6)-dimethylallyladenosine(37) in tRNA + (sulfur carrier)-SH + AH2 + 2 S-adenosyl-L-methionine = 2-methylsulfanyl-N(6)-dimethylallyladenosine(37) in tRNA + (sulfur carrier)-H + 5'-deoxyadenosine + L-methionine + A + S-adenosyl-L-homocysteine + 2 H(+)
- MiaE, tRNA isopentenyl-2-thiomethyl-A37 hydroxylase MiaE (COG4445): E05_18780 (BAN96644.1, 253 aa)
- TsaB, tRNA A37 threonylcarbamoyladenosine modification protein TsaB (COG1214): E05_15390 (BAN96305.1, 233 aa)
- TsaC, tRNA A37 threonylcarbamoyladenosine synthetase subunit TsaC/SUA5/YrdC (COG0009; EC 2.7.7.87): E05_40320 (BAN98798.1, 193 aa)
  L-threonine + hydrogencarbonate + ATP = L-threonylcarbamoyladenylate + diphosphate + H2O
- TsaD, tRNA A37 threonylcarbamoyltransferase TsaD (COG0533; EC 2.3.1.234): E05_34540 (BAN98220.1, 337 aa)
  L-threonylcarbamoyladenylate + adenosine(37) in tRNA = N(6)-L-threonylcarbamoyladenosine(37) in tRNA + AMP + H(+)
- TsaE, tRNA A37 threonylcarbamoyladenosine biosynthesis protein TsaE (COG0802): E05_29750 (BAN97741.1, 158 aa)
- TcdA, tRNA A37 threonylcarbamoyladenosine dehydratase (COG1179): E05_46440 (BAN99410.1, 283 aa)
- TrmB, tRNA G46 N7-methylase TrmB (COG0220; EC 2.1.1.33): E05_39450 (BAN98711.1, 239 aa)
  guanosine(46) in tRNA + S-adenosyl-L-methionine = N(7)-methylguanosine(46) in tRNA + S-adenosyl-L-homocysteine
- TrmD, tRNA G37 N-methylase TrmD (COG0336; EC 2.1.1.228): E05_25270 (BAN97293.1, 254 aa)
  guanosine(37) in tRNA + S-adenosyl-L-methionine = N(1)-methylguanosine(37) in tRNA + S-adenosyl-L-homocysteine + H(+)
- MnmA, tRNA U34 2-thiouridine synthase MnmA/TrmU, contains the PP-loop ATPase domain (COG0482; EC 2.8.1.13): E05_36390 (BAN98405.1, 370 aa)
  S-sulfanyl-L-cysteinyl-[protein] + uridine(34) in tRNA + AH2 + ATP = 2-thiouridine(34) in tRNA + L-cysteinyl-[protein] + A + AMP + diphosphate + H(+)
- MnmC, tRNA U34 5-methylaminomethyl-2-thiouridine-forming methyltransferase MnmC (COG4121; EC 2.1.1.61): E05_22790 (BAN97045.1, 608 aa)
  5-aminomethyl-2-thiouridine(34) in tRNA + S-adenosyl-L-methionine = 5-methylaminomethyl-2-thiouridine(34) in tRNA + S-adenosyl-L-homocysteine + H(+)
- MnmE, tRNA U34 5-carboxymethylaminomethyl modifying GTPase MnmE/TrmE (COG0486): E05_28730 (BAN97639.1, 454 aa)
- MnmG, tRNA U34 5-carboxymethylaminomethyl modifying enzyme MnmG/GidA (COG0445): E05_29040 (BAN97670.1, 606 aa)
- PcnB, tRNA nucleotidyltransferase/poly(A) polymerase (COG0617; EC 2.7.7.72): E05_02630 (BAN95029.1, 382 aa), E05_02640 (BAN95030.1, 64 aa), E05_34490 (BAN98215.1, 386 aa)
  a tRNA precursor + 2 CTP + ATP = a tRNA with a 3' CCA end + 3 diphosphate
- QueA, S-adenosylmethionine:tRNA-ribosyltransferase-isomerase (queuine synthetase) (COG0809; EC 2.4.99.17): E05_38610 (BAN98627.1, 356 aa)
  7-aminomethyl-7-carbaguanosine(34) in tRNA + S-adenosyl-L-methionine = epoxyqueuosine(34) in tRNA + adenine + L-methionine + 2 H(+)
- QueC, 7-cyano-7-deazaguanine synthase (queuosine biosynthesis) (COG0603; EC 6.3.4.20): E05_48700 (BAN99636.1, 231 aa)
  7-carboxy-7-carbaguanine + NH4(+) + 2 ATP = 7-cyano-7-carbaguanine + 2 AMP + 2 diphosphate + 2 H(+)
- QueD, 6-pyruvoyl-tetrahydropterin synthase (COG0720; EC 4.1.2.50): E05_44980 (BAN99264.1, 119 aa)
  7,8-dihydroneopterin 3'-triphosphate + H2O = 6-carboxy-5,6,7,8-tetrahydropterin + triphosphate + acetaldehyde + 2 H(+)
- QueE, 7-carboxy-7-deazaguanine synthase NrdG/QueE (COG0602; EC:4.3.99.3): E05_18910 (BAN96657.1, 112 aa), E05_46120 (BAN99378.1, 223 aa)
  6-carboxy-5,6,7,8-tetrahydropterin + H(+) = 7-carboxy-7-carbaguanine + NH4(+)
- QueFC, NADPH-dependent 7-cyano-7-deazaguanine reductase QueF, C-terminal domain (COG0780; EC 1.7.1.13): E05_46310 (BAN99397.1, 281 aa)
  7-aminomethyl-7-carbaguanine + 2 NADP(+) = 7-cyano-7-carbaguanine + 2 NADPH + 3 H(+)
- QueG, Epoxyqueuosine reductase QueG (queuosine biosynthesis) (COG1600; EC 1.17.99.6): E05_29690 (BAN97735.1, 180 aa), E05_29700 (BAN97736.1, 225 aa)
  epoxyqueuosine(34) in tRNA + AH2 = queuosine(34) in tRNA + A + H2O
- SpoU, tRNA G18 (ribose-2'-O)-methylase SpoU (COG0566; EC 2.1.1.34): E05_06080 (BAN95374.1, 253 aa), E05_29890 (BAN97755.1, 244 aa), E05_32920 (BAN98058.1, 212 aa)
  guanosine(18) in tRNA + S-adenosyl-L-methionine = 2'-O-methylguanosine(18) in tRNA + S-adenosyl-L-homocysteine + H(+)
- TadA, tRNA(Arg) A34 adenosine deaminase TadA (COG0590; EC 3.5.4.33): E05_27530 (BAN97519.1, 155 aa)
  adenosine(34) in tRNA + H2O + H(+) = inosine(34) in tRNA + NH4(+)
- RluF, tRNA(Tyr)-35 pseudouridylate synthase RluF (COG1187): E05_16230 (BAN96389.1, 292 aa), E05_23790 (BAN97145.1, 184 aa), E05_23800 (BAN97146.1, 52 aa), E05_36360 (BAN98402.1, 153 aa)
- Tgt, Queuine/archaeosine tRNA-ribosyltransferase (COG0343; EC 2.4.2.29): E05_38620 (BAN98628.1, 374 aa)
  7-aminomethyl-7-carbaguanine + guanosine(34) in tRNA = 7-aminomethyl-7-carbaguanosine(34) in tRNA + guanine
- TilS, tRNA(Ile)-lysidine synthase TilS/MesJ or tRNA-C32 2-thiocytidine synthase TtcA (COG0037; EC 6.3.4.19;EC 2.8.1.-): E05_03440 (BAN95110.1, 432 aa), E05_17150 (BAN96481.1, 311 aa)
  cytidine(34) in tRNA(Ile2) + L-lysine + ATP = lysidine(34) in tRNA(Ile2) + AMP + diphosphate + H(+)
- TmcA, tRNA(Met) C34 N-acetyltransferase TmcA (COG1444; EC 2.3.1.193): E05_26070 (BAN97373.1, 631 aa)
  cytidine(34) in elongator tRNA(Met) + acetyl-CoA + ATP + H2O = N(4)-acetylcytidine(34) in elongator tRNA(Met) + ADP + phosphate + CoA + H(+)
- Trm4, tRNA-C34 or C48 C5-methylase Trm4/Trm9 (COG0144; EC:2.1.1.229;EC 2.1.1.-): E05_15000 (BAN96266.1, 455 aa), E05_40390 (BAN98805.1, 428 aa)
  5-(carboxymethyl)uridine(34) in tRNA + S-adenosyl-L-methionine = 5-(2-methoxy-2-oxoethyl)uridine(34) in tRNA + S-adenosyl-L-homocysteine
- Trm7, tRNA-C32/G34 (ribose-2'-O)-methylase Trm7 (COG0293; EC 2.1.1.205): E05_19220 (BAN96688.1, 223 aa)
  cytidine(32)/guanosine(34) in tRNA + 2 S-adenosyl-L-methionine = 2'-O-methylcytidine(32)/2'-O-methylguanosine(34) in tRNA + 2 S-adenosyl-L-homocysteine + 2 H(+)
- TrmA, tRNA/tmRNA/rRNA uracil-C5-methylase, TrmA/RlmC/RlmD family (COG2265; EC 2.1.1.35;EC 2.1.1.189;EC 2.1.1.190): E05_10100 (BAN95776.1, 105 aa), E05_10110 (BAN95777.1, 244 aa), E05_31340 (BAN97900.1, 367 aa), E05_46170 (BAN99383.1, 287 aa), E05_46180 (BAN99384.1, 159 aa)
  uridine(54) in tRNA + S-adenosyl-L-methionine = 5-methyluridine(54) in tRNA + S-adenosyl-L-homocysteine + H(+); uridine(747) in 23S rRNA + S-adenosyl-L-methionine = 5-methyluridine(747) in 23S rRNA + S-adenosyl-L-homocysteine + H(+); uridine(1939) in 23S rRNA + S-adenosyl-L-methionine = 5-methyluridine(1939) in 23S rRNA + S-adenosyl-L-homocysteine + H(+)
- TrmJ, tRNA-C32,U32 (ribose-2'-O)-methylase TrmJ or a related methyltransferase (COG0565; EC 2.1.1.200): E05_26880 (BAN97454.1, 202 aa), E05_39690 (BAN98735.1, 228 aa)
  (1) cytidine(32) in tRNA + S-adenosyl-L-methionine = 2'-O-methylcytidine(32) in tRNA + S-adenosyl-L-homocysteine + H(+). (2) uridine(32) in tRNA + S-adenosyl-L-methionine = 2'-O-methyluridine(32) in tRNA + S-adenosyl-L-homocysteine + H(+)
- Dcm, tRNA-C38 C5-methylase DNMT2/TRDMT1 (COG0270; EC 2.1.1.204): E05_33870 (BAN98153.1, 465 aa)
  cytidine(38) in tRNA + S-adenosyl-L-methionine = 5-methylcytidine(38) in tRNA + S-adenosyl-L-homocysteine + H(+)
- CmoM, tRNA-U34 5-carboxymethoxyuridine methylase CmoM (COG2227; EC:2.1.1.-): E05_23530 (BAN97119.1, 241 aa), E05_48020 (BAN99568.1, 186 aa)
- TapT, tRNA-U47 aminocarboxypropyltransferase TapT (COG1187; EC:2.5.1.25): E05_16230 (BAN96389.1, 292 aa), E05_23790 (BAN97145.1, 184 aa), E05_23800 (BAN97146.1, 52 aa), E05_36360 (BAN98402.1, 153 aa)
  a uridine in tRNA + S-adenosyl-L-methionine = a 3-[(3S)-3-amino-3-carboxypropyl]uridine in tRNA + S-methyl-5'-thioadenosine + H(+)
- TrmL, tRNA(Leu) C34 or U34 (ribose-2'-O)-methylase TrmL, contains SPOUT domain (COG0219; EC 2.1.1.207): E05_31720 (BAN97938.1, 142 aa)
  (1) cytidine(34) in tRNA + S-adenosyl-L-methionine = 2'-O-methylcytidine(34) in tRNA + S-adenosyl-L-homocysteine + H(+). (2) 5-carboxymethylaminomethyluridine(34) in tRNA(Leu) + S-adenosyl-L-methionine = 5-carboxymethylaminomethyl-2'-O-methyluridine(34) in tRNA(Leu) + S-adenosyl-L-homocysteine + H(+)
- TrmN6, tRNA1(Val) A37 N6-methylase TrmN6 (COG4123; EC 2.1.1.223): E05_27330 (BAN97499.1, 219 aa)
  adenosine(37) in tRNA1(Val) + S-adenosyl-L-methionine = N(6)-methyladenosine(37) in tRNA1(Val) + S-adenosyl-L-homocysteine + H(+)
- TrmO, tRNA (Thr-GGU) A37 N6-methylase (COG1720; EC 2.1.1.-): E05_03490 (BAN95115.1, 235 aa)
- TrmR, tRNA 5-hydroxyU34 O-methylase TrmR/YrrM (COG4122; EC 2.1.1.-): E05_24870 (BAN97253.1, 217 aa)
- Trm14, tRNA-G6 N2-methylase Trm14 (COG0116; EC 2.1.1.256): E05_11050 (BAN95871.1, 717 aa)
  guanosine(6) in tRNA + S-adenosyl-L-methionine = N(2)-methylguanosine(6) in tRNA + S-adenosyl-L-homocysteine + H(+)
- TruA, tRNA-U38,U39,U40 pseudouridine synthase TruA (COG0101; EC 5.4.99.12): E05_22930 (BAN97059.1, 270 aa)
  uridine(38/39/40) in tRNA = pseudouridine(38/39/40) in tRNA
- TruB, tRNA-U55 pseudouridine synthase TruB (COG0130; EC 5.4.99.25): E05_19120 (BAN96678.1, 314 aa)
  uridine(55) in tRNA = pseudouridine(55) in tRNA
- TruD, tRNA(Glu) U13 pseudouridine synthase TruD (COG0585; EC 5.4.99.27): E05_45120 (BAN99278.1, 347 aa)
  uridine(13) in tRNA = pseudouridine(13) in tRNA
Not found in this genome: Bud32 (COG3642), Pcc1 (COG2892), Trm11 (COG1041), CCA1 (COG1746), Cgi121 (COG1617), Gcd14 (COG2519), Pus10 (COG1258), SEN2 (COG1676), SelU (COG2603), Tan1 (COG1818), Thg1 (COG4021), TiaS (COG1571), TmcAL (COG1323), Trl1 (COG5324), Trm5 (COG2520), TrmFO (COG1206), CmoB (COG0500), TrmK (COG2384), TrmY (COG1901), Trm1 (COG1867), Trm10 (COG2419), Tyw1 (COG0731), Tyw3 (COG1590),  (COG2117)

Pathway or system: tRNA modification.
